Fatty acid biosynthesis - Solidesulfovibrio sp. DCME
KEGG pathway soli00061
Organism: Solidesulfovibrio sp. DCME (Prokaryotes > Bacteria > Thermodesulfobacteriota > Solidesulfovibrio)
Derived from the reference map by orthology, which does not show that the pathway is active here.
Only part of this genome's gene assignments is listed here.
Class: Metabolism > Lipid metabolism

[Reactions]
- Acetyl-[acyl-carrier protein] + Malonyl-[acyl-carrier protein] => Acetoacetyl-[acp]. Acetyl-[acyl-carrier protein] + Malonyl-[acyl-carrier protein] <=> Acetoacetyl-[acp] + CO2 + Acyl-carrier protein (R04355, EC 2.3.1.179). Catalysed by 3-oxoacyl-[acyl-carrier-protein] synthase II: fabF (ACP59X_05360).
- Butyryl-[acp] + Malonyl-[acyl-carrier protein] => 3-Oxohexanoyl-[acp]. Butyryl-[acp] + Malonyl-[acyl-carrier protein] <=> 3-Oxohexanoyl-[acp] + CO2 + Acyl-carrier protein (R04952, EC 2.3.1.179). Catalysed by 3-oxoacyl-[acyl-carrier-protein] synthase II: fabF.
- Hexanoyl-[acp] + Malonyl-[acyl-carrier protein] => 3-Oxooctanoyl-[acp]. Hexanoyl-[acp] + Malonyl-[acyl-carrier protein] <=> 3-Oxooctanoyl-[acp] + CO2 + Acyl-carrier protein (R04957, EC 2.3.1.179). Catalysed by 3-oxoacyl-[acyl-carrier-protein] synthase II: fabF.
- Octanoyl-[acp] + Malonyl-[acyl-carrier protein] => 3-Oxodecanoyl-[acp]. Octanoyl-[acp] + Malonyl-[acyl-carrier protein] <=> 3-Oxodecanoyl-[acp] + CO2 + Acyl-carrier protein (R04960, EC 2.3.1.179). Catalysed by 3-oxoacyl-[acyl-carrier-protein] synthase II: fabF.
- Decanoyl-[acp] + Malonyl-[acyl-carrier protein] => 3-Oxododecanoyl-[acp]. Decanoyl-[acp] + Malonyl-[acyl-carrier protein] <=> 3-Oxododecanoyl-[acp] + CO2 + Acyl-carrier protein (R04963, EC 2.3.1.179). Catalysed by 3-oxoacyl-[acyl-carrier-protein] synthase II: fabF.
- Dodecanoyl-[acyl-carrier protein] + Malonyl-[acyl-carrier protein] => 3-Oxotetradecanoyl-[acp]. Dodecanoyl-[acyl-carrier protein] + Malonyl-[acyl-carrier protein] <=> 3-Oxotetradecanoyl-[acp] + CO2 + Acyl-carrier protein (R04726, EC 2.3.1.179). Catalysed by 3-oxoacyl-[acyl-carrier-protein] synthase II: fabF.
- Tetradecanoyl-[acp] + Malonyl-[acyl-carrier protein] => 3-Oxohexadecanoyl-[acp]. Tetradecanoyl-[acp] + Malonyl-[acyl-carrier protein] <=> 3-Oxohexadecanoyl-[acp] + CO2 + Acyl-carrier protein (R04968, EC 2.3.1.179). Catalysed by 3-oxoacyl-[acyl-carrier-protein] synthase II: fabF.
- Acetyl-CoA <=> Malonyl-CoA. ATP + Acetyl-CoA + HCO3- <=> ADP + Orthophosphate + Malonyl-CoA (R00742, EC 6.4.1.2). Catalysed by acetyl-CoA carboxylase carboxyl transferase subunit alpha: ACP59X_16995.
- Acyl-[acyl-carrier protein] + Malonyl-[acyl-carrier protein] => 3-Oxoacyl-[acyl-carrier protein]. Acyl-[acyl-carrier protein] + Malonyl-[acyl-carrier protein] <=> 3-Oxoacyl-[acyl-carrier protein] + CO2 + Acyl-carrier protein (R02768, EC 2.3.1.179). Catalysed by 3-oxoacyl-[acyl-carrier-protein] synthase II: fabF.
- Hexadecanoyl-[acp] + Malonyl-[acyl-carrier protein] => 3-Oxostearoyl-[acp]. Hexadecanoyl-[acp] + Malonyl-[acyl-carrier protein] <=> 3-Oxostearoyl-[acp] + Acyl-carrier protein + CO2 (R07762, EC 2.3.1.179). Catalysed by 3-oxoacyl-[acyl-carrier-protein] synthase II: fabF.

[Modules complete in this genome]
- Fatty acid biosynthesis, elongation (M00083)
